Polypeptide chain elongation in Hymenobacter sediminicola

Class: Protein biosynthesis. Proteins placed by automatic annotation (unreviewed entries).

Other members. Genes: efp (H4317_10795, A0A7G7W2U1)
